Glycine biosynthesis in Hymenobacter lapidiphilus

Class: Amino-acid biosynthesis. Proteins placed by automatic annotation (unreviewed entries).

Sub-pathway: glycine from L-serine
Step 1 of 1: glycine hydroxymethyltransferase (EC 2.1.2.1). Genes: glyA (HW554_07040, A0A7Y7U507)
  (6R)-5,10-methylene-5,6,7,8-tetrahydrofolate + glycine + H2O = (6S)-5,6,7,8-tetrahydrofolate + L-serine [RHEA:15481]
